Organism: Arachis duranensis
Source: PlantRegMap (part 1 of 3)
Method: promoter scan with the factor's binding motif, no further support

Genes with the motif in their promoter (4897):
Aradu.8ZG8V, Aradu.D4J1F, Aradu.5D1Z0, Aradu.UZT5W, Aradu.52DEQ, Aradu.TNC7B, Aradu.MQH1X, Aradu.EH11Z, Aradu.8QL8W, Aradu.ZN7FN, Aradu.A7L9N, Aradu.Z9F6T, Aradu.D8LT2, Aradu.6G4CM, Aradu.HN39D, Aradu.87CKY, Aradu.G1PKU, Aradu.XLL4A, Aradu.PXA74, Aradu.49WWP, Aradu.230WM, Aradu.KAQ16, Aradu.54FG7, Aradu.W0L6I, Aradu.G2MI8,
Aradu.6YD3W, Aradu.KP6T4, Aradu.I0SCP, Aradu.ZTH8V, Aradu.N3B3B, Aradu.HU5YB, Aradu.AU7II, Aradu.QZ3JB, Aradu.EG2K3, Aradu.R0BLH, Aradu.44URB, Aradu.XLH4Q, Aradu.NB41M, Aradu.9M1GG, Aradu.MS2JZ, Aradu.E7WPS, Aradu.WJD7K, Aradu.3DY88, Aradu.0V0HJ, Aradu.I58IZ, Aradu.85E8I, Aradu.Z3V4L, Aradu.U7Z4S, Aradu.YR7KG, Aradu.M0QV5,
Aradu.ZN6JM, Aradu.7K4F6, Aradu.TWB8D, Aradu.L5LGV, Aradu.1IB0M, Aradu.1Q3JN, Aradu.Q15IZ, Aradu.RZ05D, Aradu.38ERD, Aradu.K1AQY, Aradu.X513P, Aradu.SR17F, Aradu.A6K7H, Aradu.G97XD, Aradu.I8M4K, Aradu.57KQ5, Aradu.BJE69, Aradu.Z9Z80, Aradu.Z4MY7, Aradu.E3GM7, Aradu.HZ3ZI, Aradu.P6P2N, Aradu.Q4N93, Aradu.RF66L, Aradu.EKR9B,
Aradu.99G6F, Aradu.8M02Z, Aradu.1P9QZ, Aradu.MR1KR, Aradu.J8VZJ, Aradu.45HYJ, Aradu.GY8WD, Aradu.0R71R, Aradu.17R9J, Aradu.G99LQ, Aradu.N610V, Aradu.3BK8I, Aradu.T7BAA, Aradu.92LFJ, Aradu.F7LJA, Aradu.SK63C, Aradu.PS2J1, Aradu.079IW, Aradu.5EP67, Aradu.39IAR, Aradu.V63RJ, Aradu.90TRP, Aradu.K470Q, Aradu.NL01W, Aradu.389JN,
Aradu.821KE, Aradu.SW5JR, Aradu.49WR7, Aradu.WD2YS, Aradu.88KLW, Aradu.V7R1P, Aradu.VVL06, Aradu.8SG4M, Aradu.HD6BX, Aradu.3V23Y, Aradu.WPA91, Aradu.KV1U9, Aradu.U8T9F, Aradu.1J60Y, Aradu.S7ETF, Aradu.U5TFK, Aradu.AJ40W, Aradu.3Z948, Aradu.AG2Y0, Aradu.QKN26, Aradu.QVN0R, Aradu.MW8ED, Aradu.S7JJM, Aradu.428B5, Aradu.M8FIQ,
Aradu.L8V55, Aradu.IHF7X, Aradu.V4HLI, Aradu.I72JM, Aradu.C8X4G, Aradu.1U59X, Aradu.JZ5YG, Aradu.W4N8R, Aradu.62LIU, Aradu.43MX5, Aradu.65QW9, Aradu.E090E, Aradu.9Y8SB, Aradu.UIX1I, Aradu.9L2GC, Aradu.C4FQ7, Aradu.7JR4N, Aradu.2S9C5, Aradu.208PX, Aradu.0124J, Aradu.U8967, Aradu.SFF9P, Aradu.T5RWU, Aradu.8Y5FN, Aradu.H8WP2,
Aradu.4MI8J, Aradu.Y4NA5, Aradu.ZT8PK, Aradu.K5WF1, Aradu.01CU7, Aradu.RT222, Aradu.H3EF7, Aradu.T6N10, Aradu.93Y1F, Aradu.647P3, Aradu.P4KG5, Aradu.MVB0H, Aradu.MWX2P, Aradu.K6UHT, Aradu.MN4MZ, Aradu.AL954, Aradu.G60Q1, Aradu.947T7, Aradu.V0CGL, Aradu.A9G2W, Aradu.VJQ99, Aradu.Q1STM, Aradu.D62MZ, Aradu.NG4M5, Aradu.AI49Y,
Aradu.S591F, Aradu.77XYE, Aradu.49W53, Aradu.7D52A, Aradu.4J11T, Aradu.P58HN, Aradu.058P4, Aradu.97PVW, Aradu.V7YK4, Aradu.0FH1C, Aradu.F6UUU, Aradu.S8QFF, Aradu.MFR63, Aradu.I2J7R, Aradu.5Q910, Aradu.034KP, Aradu.Z4QII, Aradu.IPH1G, Aradu.51M0L, Aradu.X8TIY, Aradu.KJ1B9, Aradu.R66UF, Aradu.UR38U, Aradu.EGG67, Aradu.CQ0KB,
Aradu.VY6TY, Aradu.B3HM1, Aradu.D73RY, Aradu.CLU1K, Aradu.W3ZYZ, Aradu.Q6DNK, Aradu.HG244, Aradu.6JY3F, Aradu.K5IJF, Aradu.76WTQ, Aradu.TTC2Y, Aradu.3S3D0, Aradu.901ZT, Aradu.J4U39, Aradu.XU9GE, Aradu.8C561, Aradu.2Q9YT, Aradu.A2NGY, Aradu.41GP2, Aradu.9KR0Q, Aradu.4118A, Aradu.CLF8Y, Aradu.X1N8U, Aradu.0S3VU, Aradu.VI1X4,
Aradu.CX8YW, Aradu.F4PXC, Aradu.W51XH, Aradu.JH1LG, Aradu.P11AK, Aradu.6EK74, Aradu.FZ5QH, Aradu.W8J78, Aradu.42JCM, Aradu.5IN8U, Aradu.J2EE7, Aradu.C3FIF, Aradu.2GD30, Aradu.Z9Y3L, Aradu.XVQ3D, Aradu.RM3VN, Aradu.XU97Z, Aradu.646M1, Aradu.XR3H8, Aradu.EMX3E, Aradu.ZG6C0, Aradu.YJ0J8, Aradu.WRH3L, Aradu.F7BLG, Aradu.D8UNY,
Aradu.V1Y8P, Aradu.E9P6L, Aradu.RYT34, Aradu.4XP3R, Aradu.EVW0U, Aradu.LFY6J, Aradu.QR3BW, Aradu.W82ZH, Aradu.8R2K8, Aradu.L5UNP, Aradu.93VCV, Aradu.49IMU, Aradu.C5MKC, Aradu.YQ9M6, Aradu.M4Q36, Aradu.5M73P, Aradu.LF8KX, Aradu.UVJ1U, Aradu.L542Q, Aradu.TPI8X, Aradu.EHB8R, Aradu.C523Q, Aradu.BJU81, Aradu.IV7R0, Aradu.J1Y0V,
Aradu.J19J0, Aradu.XZB4T, Aradu.Q361S, Aradu.SUY8C, Aradu.E9QIB, Aradu.LG1XI, Aradu.2NE30, Aradu.W5Y6A, Aradu.U1Q22, Aradu.SNN00, Aradu.PA2HL, Aradu.G235T, Aradu.RHE82, Aradu.E70M5, Aradu.RYE34, Aradu.1M9GK, Aradu.EN5VX, Aradu.G0V23, Aradu.ZL9WR, Aradu.L37KG, Aradu.P14F4, Aradu.6A4CH, Aradu.ZTW7Y, Aradu.7ZI8V, Aradu.90BPT,
Aradu.QDM46, Aradu.JN637, Aradu.DLN3B, Aradu.3C2UU, Aradu.QK9MI, Aradu.HA41X, Aradu.PYC2A, Aradu.TC3PK, Aradu.Z5U1L, Aradu.6M2AA, Aradu.NX1MD, Aradu.4S8GV, Aradu.8Y02T, Aradu.4NW8B, Aradu.B7P36, Aradu.M9UIL, Aradu.UL8XP, Aradu.M6KZ6, Aradu.S0QPS, Aradu.AA5PY, Aradu.G9HBE, Aradu.4TY89, Aradu.XJ3JE, Aradu.T0V7T, Aradu.H5F8W,
Aradu.HA5JM, Aradu.1447R, Aradu.64IL2, Aradu.94BIF, Aradu.J6P55, Aradu.S1IG7, Aradu.210JQ, Aradu.KMK70, Aradu.HK0FS, Aradu.IE0Z9, Aradu.398CK, Aradu.HH0H8, Aradu.794IA, Aradu.ZM0JI, Aradu.Q9Y83, Aradu.C6PYH, Aradu.0BA0A, Aradu.H9GLR, Aradu.A3JGJ, Aradu.3RX0Y, Aradu.ANV4C, Aradu.21EXI, Aradu.I74C2, Aradu.2TK6V, Aradu.MP2U2,
Aradu.ZBA73, Aradu.IZ4A8, Aradu.TYN4X, Aradu.1XJ5E, Aradu.6ME48, Aradu.RY2KR, Aradu.S2612, Aradu.L0QW1, Aradu.NQ1B4, Aradu.483P6, Aradu.P776A, Aradu.DX46F, Aradu.39N7S, Aradu.ZE30N, Aradu.TN75P, Aradu.9D49Q, Aradu.ET2UI, Aradu.4N88U, Aradu.GTI49, Aradu.V9IUA, Aradu.CRB2F, Aradu.I471F, Aradu.6L9XG, Aradu.HMX9S, Aradu.UB6EM,
Aradu.01UKP, Aradu.NC3JN, Aradu.N71TY, Aradu.L2A43, Aradu.FPQ3V, Aradu.M5D2I, Aradu.AU0X2, Aradu.DH725, Aradu.8T4QK, Aradu.J4Z1M, Aradu.I2FFS, Aradu.FP57D, Aradu.NC21A, Aradu.81LXC, Aradu.393WI, Aradu.SK8YF, Aradu.A5SUY, Aradu.JTL4U, Aradu.I41TH, Aradu.EWB7B, Aradu.N6JBQ, Aradu.0768L, Aradu.01T8N, Aradu.I9F9G, Aradu.885IZ,
Aradu.L3QBD, Aradu.E2PLX, Aradu.F1DS7, Aradu.Y4SI2, Aradu.SMZ6S, Aradu.B5GNC, Aradu.445PW, Aradu.7RM7Z, Aradu.NQ8H0, Aradu.5RE8S, Aradu.U9CZ6, Aradu.WIE3Z, Aradu.B7GNG, Aradu.83CAT, Aradu.P3N99, Aradu.W3ELN, Aradu.A5056, Aradu.MT996, Aradu.J84T4, Aradu.E03YX, Aradu.ZV73M, Aradu.V0IFJ, Aradu.Z3YHX, Aradu.Y0CNQ, Aradu.F6C6R,
Aradu.93R3L, Aradu.HJQ4Y, Aradu.H802V, Aradu.HU94F, Aradu.TL55R, Aradu.U2CNG, Aradu.FW3IU, Aradu.BLA0I, Aradu.01U6W, Aradu.9RE3F, Aradu.66NDW, Aradu.9NX2L, Aradu.WC7E6, Aradu.R4X4H, Aradu.L4PGU, Aradu.H6NIG, Aradu.7P8FB, Aradu.Q2W1L, Aradu.JEF8K, Aradu.VI8Q8, Aradu.T8ILN, Aradu.NS10G, Aradu.4B7GY, Aradu.XV5NB, Aradu.XEA86,
Aradu.LP36N, Aradu.C7292, Aradu.1PV8X, Aradu.V6MYN, Aradu.80YU0, Aradu.QB3HQ, Aradu.B5XXI, Aradu.8I7SF, Aradu.WYD2P, Aradu.335WD, Aradu.KCP9Z, Aradu.DC7TG, Aradu.EM86L, Aradu.ZLR3W, Aradu.6990U, Aradu.PJP5I, Aradu.EAF17, Aradu.ID105, Aradu.Q9EG1, Aradu.MD14G, Aradu.8PH35, Aradu.LB3JW, Aradu.W37Y5, Aradu.14P3Q, Aradu.TP7EZ,
Aradu.AMZ6I, Aradu.7HD47, Aradu.IDL6T, Aradu.VY29S, Aradu.KX502, Aradu.9AR70, Aradu.L8WG9, Aradu.UTN5Z, Aradu.RZM1H, Aradu.0PQ9M, Aradu.F09QR, Aradu.T12I0, Aradu.B613A, Aradu.R72MD, Aradu.257BX, Aradu.T0KLB, Aradu.PUZ2B, Aradu.QYK48, Aradu.QKR9Q, Aradu.ENR50, Aradu.WLE0A, Aradu.A3HX3, Aradu.WIC61, Aradu.NSL0R, Aradu.9AL4F,
Aradu.TTL74, Aradu.G82K5, Aradu.1A9HL, Aradu.7Q819, Aradu.YA89L, Aradu.7TE6H, Aradu.9Q62W, Aradu.AM9MC, Aradu.83R1Y, Aradu.HX7ZQ, Aradu.7286N, Aradu.MI27L, Aradu.C1S3R, Aradu.R9PBM, Aradu.VW2YC, Aradu.Z5UM2, Aradu.WI0UI, Aradu.IAV3N, Aradu.9GN4P, Aradu.970SS, Aradu.EKZ3T, Aradu.P7XZK, Aradu.L1PSD, Aradu.763L8, Aradu.8NU6I,
Aradu.PDF66, Aradu.CLY3G, Aradu.6U63C, Aradu.85A6E, Aradu.N4PGS, Aradu.P9DZZ, Aradu.Q3EPY, Aradu.PVE8C, Aradu.QW3N6, Aradu.EQG1T, Aradu.34FHG, Aradu.HDS9Y, Aradu.0K6UD, Aradu.J35Q9, Aradu.AGI0B, Aradu.1H6YX, Aradu.WE8JU, Aradu.2D6S2, Aradu.4985V, Aradu.6E6PS, Aradu.GM1B4, Aradu.X9JT0, Aradu.U4NZY, Aradu.VRV7I, Aradu.GV5M0,
Aradu.6R675, Aradu.72UR5, Aradu.18DQZ, Aradu.P0D9D, Aradu.CD5NI, Aradu.YJ9R6, Aradu.CTA28, Aradu.M6NI0, Aradu.44KEY, Aradu.35HVS, Aradu.GI1TF, Aradu.G69VN, Aradu.22HLP, Aradu.BDU48, Aradu.YY55G, Aradu.3I0JC, Aradu.5MM8H, Aradu.68YSI, Aradu.FU6A6, Aradu.1E9H5, Aradu.X32YA, Aradu.83M22, Aradu.E8PJN, Aradu.SN3II, Aradu.0TU0Y,
Aradu.H95NZ, Aradu.WUD6W, Aradu.7FJ75, Aradu.GJ8HK, Aradu.XI4NY, Aradu.XZ0HK, Aradu.ISZ54, Aradu.8Z4L7, Aradu.TIA6M, Aradu.5PW7J, Aradu.D88HN, Aradu.IY9AI, Aradu.Y0GMD, Aradu.8M4QQ, Aradu.QT9TX, Aradu.37VA0, Aradu.4B9ZF, Aradu.J6QCN, Aradu.D8AKW, Aradu.00U80, Aradu.FY71B, Aradu.M414E, Aradu.T01MJ, Aradu.IFB13, Aradu.KM7BW,
Aradu.WRK9I, Aradu.KXE48, Aradu.70H43, Aradu.B0LM9, Aradu.ER1UN, Aradu.8N9NJ, Aradu.33LXX, Aradu.D497K, Aradu.BPI4P, Aradu.A13V2, Aradu.0KD0I, Aradu.KR38X, Aradu.W72XI, Aradu.HUS6A, Aradu.681TN, Aradu.2ZA2R, Aradu.CXJ1A, Aradu.669MI, Aradu.CS27R, Aradu.V5GXH, Aradu.MGZ8T, Aradu.HK7TJ, Aradu.3BS48, Aradu.R205B, Aradu.9P5M8,
Aradu.810UH, Aradu.5E0HP, Aradu.MTG8I, Aradu.48XVH, Aradu.P3EPK, Aradu.Y2F2B, Aradu.P79Z0, Aradu.4S9LT, Aradu.6AL72, Aradu.5K7C2, Aradu.DF8LC, Aradu.262PJ, Aradu.2I2C0, Aradu.M77QI, Aradu.W29IQ, Aradu.A1GM4, Aradu.68ZQJ, Aradu.F6N2R, Aradu.2J34R, Aradu.94NCU, Aradu.XHG9S, Aradu.BK9FC, Aradu.TJU8V, Aradu.7Z756, Aradu.P9SSQ,
Aradu.EE1XG, Aradu.U6D7V, Aradu.K80ZI, Aradu.EF1ZF, Aradu.86J72, Aradu.QL5ZF, Aradu.KG94L, Aradu.AK4LW, Aradu.S9A7Z, Aradu.QIK83, Aradu.2ZD5V, Aradu.E9CUA, Aradu.US9YK, Aradu.04QLM, Aradu.W4XIL, Aradu.L955A, Aradu.ZMY0L, Aradu.AB9GK, Aradu.NL5A0, Aradu.YM3QI, Aradu.IC2R8, Aradu.7K2S3, Aradu.XDK6H, Aradu.018MU, Aradu.RY9YC,
Aradu.SDD9E, Aradu.NRG58, Aradu.8N0G5, Aradu.1AC2T, Aradu.CXH1W, Aradu.WV5HP, Aradu.LUN5K, Aradu.4D7E1, Aradu.S0K8G, Aradu.TWU0S, Aradu.XB89Z, Aradu.S7V4Q, Aradu.83FUY, Aradu.V10CG, Aradu.U6HMB, Aradu.7SN56, Aradu.NFN5F, Aradu.WQ21F, Aradu.6WP30, Aradu.KH7TI, Aradu.LG2CP, Aradu.RI2HJ, Aradu.F4DAN, Aradu.S6JX1, Aradu.0GQ0X,
Aradu.XN4NY, Aradu.ST3KE, Aradu.Y3QBI, Aradu.V3Z4U, Aradu.G6N6R, Aradu.SM8ND, Aradu.R54DE, Aradu.A1EFP, Aradu.L8Z8Y, Aradu.6HJ87, Aradu.SL404, Aradu.SZ97W, Aradu.U9TG4, Aradu.2AC1F, Aradu.DBX63, Aradu.2GI7U, Aradu.QF2QL, Aradu.4W8ZP, Aradu.Q57RH, Aradu.C6Z0L, Aradu.IRF9C, Aradu.92K40, Aradu.69KPA, Aradu.AR630, Aradu.Z8KFS,
Aradu.PU85I, Aradu.N3KU2, Aradu.QS6FI, Aradu.JW0RL, Aradu.J6188, Aradu.ZH5TG, Aradu.6TJ7C, Aradu.E3FJ7, Aradu.JHS4N, Aradu.015MP, Aradu.4R4QZ, Aradu.GVE3Y, Aradu.11S89, Aradu.83Z01, Aradu.YQ98N, Aradu.SE6Y8, Aradu.B1N2B, Aradu.H1AVN, Aradu.ZF4LZ, Aradu.Q4JN9, Aradu.LG2KK, Aradu.UCK5W, Aradu.AQT4I, Aradu.LA4Y6, Aradu.XS047,
Aradu.W7HND, Aradu.ICS5J, Aradu.8PM8C, Aradu.C1C0K, Aradu.Q4Q7N, Aradu.99SFJ, Aradu.V824B, Aradu.4206R, Aradu.QVM9Q, Aradu.X290U, Aradu.TH3MD, Aradu.ANI3L, Aradu.59YA3, Aradu.33QAR, Aradu.Z0FA2, Aradu.NM6MD, Aradu.211QZ, Aradu.8GS01, Aradu.20BUE, Aradu.WZ6VA, Aradu.443KM, Aradu.GF2SM, Aradu.W263M, Aradu.E90WK, Aradu.LMV8M,
Aradu.BJ6ZM, Aradu.GC9C4, Aradu.EH88U, Aradu.GL7T6, Aradu.60S19, Aradu.17E6I, Aradu.FK6GI, Aradu.CVY9V, Aradu.A9QYT, Aradu.03JH0, Aradu.E6T6V, Aradu.JRY4D, Aradu.42SWI, Aradu.01E53, Aradu.TH438, Aradu.XR3EK, Aradu.IM0FE, Aradu.L49GZ, Aradu.7T9KR, Aradu.H1LH4, Aradu.E7Y8H, Aradu.D1SAY, Aradu.JSR0F, Aradu.7I2FT, Aradu.M1DF2,
Aradu.3C12E, Aradu.8E3JX, Aradu.4A33P, Aradu.4LL4M, Aradu.ZT7SC, Aradu.5X2IT, Aradu.7278B, Aradu.JJ88W, Aradu.X5VFD, Aradu.S4NCR, Aradu.EQE9W, Aradu.C8AKW, Aradu.W9V2Q, Aradu.EQY7L, Aradu.H0GT9, Aradu.1FR6L, Aradu.FW1J1, Aradu.37Y9L, Aradu.WU8B9, Aradu.EQ5J6, Aradu.H9U8I, Aradu.TQ27S, Aradu.J3U5D, Aradu.EL4CE, Aradu.4D16J,
Aradu.EH8AI, Aradu.7M5RR, Aradu.2WJ8B, Aradu.11Q08, Aradu.09ZNX, Aradu.28N0X, Aradu.VV34T, Aradu.V78GZ, Aradu.49SWH, Aradu.FS9AD, Aradu.Z0G82, Aradu.G4IIT, Aradu.07558, Aradu.TLX0Z, Aradu.117LS, Aradu.P2TIC, Aradu.4Y901, Aradu.001N3, Aradu.50G6V, Aradu.37ERL, Aradu.A0PUZ, Aradu.AU6BY, Aradu.59N99, Aradu.N3UCY, Aradu.JG488,
Aradu.8Q40H, Aradu.ILS90, Aradu.XA41R, Aradu.SIR0L, Aradu.KD2FK, Aradu.ZFS5S, Aradu.Z9QXU, Aradu.1KE2A, Aradu.L4PMY, Aradu.FF7N2, Aradu.S0A8H, Aradu.56BT2, Aradu.72JBM, Aradu.2I4NR, Aradu.L3L53, Aradu.H6G2N, Aradu.GNT8N, Aradu.238PM, Aradu.YQI4L, Aradu.U75R0, Aradu.MD3AC, Aradu.JXM70, Aradu.918PU, Aradu.S0871, Aradu.IFC7W,
Aradu.51L6N, Aradu.HRF9E, Aradu.IX021, Aradu.L6TZ6, Aradu.NXV00, Aradu.QUS69, Aradu.DX4UV, Aradu.VY4AY, Aradu.E3XVZ, Aradu.HK7NE, Aradu.3K6QL, Aradu.242PQ, Aradu.Q2ZPW, Aradu.C92UM, Aradu.ZKQ4D, Aradu.HWP1N, Aradu.9K5PT, Aradu.R7YVI, Aradu.UJ86L, Aradu.9TU3R, Aradu.272PC, Aradu.LI04Q, Aradu.N624Z, Aradu.3X2EP, Aradu.NA62L,
Aradu.P1VBB, Aradu.YZ4F8, Aradu.81L13, Aradu.CJN7V, Aradu.V5XVE, Aradu.IWR1X, Aradu.70V4M, Aradu.X2I4E, Aradu.7T0LR, Aradu.6J0H0, Aradu.UGB2T, Aradu.92ZAJ, Aradu.AE7SW, Aradu.Z0T7N, Aradu.26JTU, Aradu.QPF90, Aradu.YU7JM, Aradu.00XL9, Aradu.50HDN, Aradu.VEI1P, Aradu.BV641, Aradu.DRR9K, Aradu.MG3NV, Aradu.0ME59, Aradu.JI81D,
Aradu.Z9KZG, Aradu.C4HNC, Aradu.EM8BY, Aradu.W0I5A, Aradu.TP9RN, Aradu.2E1F0, Aradu.EG8KW, Aradu.5QJ48, Aradu.Z0JID, Aradu.14WTD, Aradu.T5GD5, Aradu.UL0U6, Aradu.B1PUB, Aradu.BV9FL, Aradu.AXH5G, Aradu.X4CJ9, Aradu.Q7TCS, Aradu.E0NRM, Aradu.CAQ4J, Aradu.F8VV9, Aradu.LE1R7, Aradu.90S6X, Aradu.0S3VA, Aradu.R0CN0, Aradu.3IZ11,
Aradu.KK2YK, Aradu.YC66S, Aradu.PK283, Aradu.DA7MW, Aradu.X8KRI, Aradu.1LK5M, Aradu.PFK90, Aradu.PWV09, Aradu.Q3X7M, Aradu.W8EJR, Aradu.Z3WMV, Aradu.50DIN, Aradu.M7LS0, Aradu.U5DG8, Aradu.UE7BN, Aradu.YA71G, Aradu.718MJ, Aradu.J3H6Z, Aradu.C7Q55, Aradu.R0KJF, Aradu.EH7N2, Aradu.8J9WZ, Aradu.BSR1D, Aradu.J0ZU0, Aradu.A76GU,
Aradu.ER3NJ, Aradu.VDJ5E, Aradu.IRH1H, Aradu.3Y76Q, Aradu.X25B7, Aradu.TS2WW, Aradu.4QE7C, Aradu.WZ2NF, Aradu.VIP36, Aradu.WX32R, Aradu.N8ADY, Aradu.4HM91, Aradu.N5Y0T, Aradu.E3YCV, Aradu.80TC2, Aradu.JT88V, Aradu.TL8WL, Aradu.5Q6G4, Aradu.7WL5U, Aradu.YF31D, Aradu.W2TUX, Aradu.W7ZIQ, Aradu.ALT43, Aradu.YLB4V, Aradu.NJS29,
Aradu.A43U5, Aradu.8V97A, Aradu.D87LJ, Aradu.C4UQ4, Aradu.3R4ZQ, Aradu.QH2VI, Aradu.D3JKD, Aradu.B5K6R, Aradu.270YY, Aradu.YDF2B, Aradu.ZDF47, Aradu.JZZ9Y, Aradu.JZT13, Aradu.A5HRL, Aradu.99R40, Aradu.EAR0Q, Aradu.R2VBI, Aradu.0S9KB, Aradu.DI1TP, Aradu.01EU1, Aradu.GUV6V, Aradu.XEK02, Aradu.5FE95, Aradu.T9L09, Aradu.8A23T,
Aradu.D1J7S, Aradu.A5ZCM, Aradu.DMV9T, Aradu.QDL4E, Aradu.UQ2CM, Aradu.VBT9Y, Aradu.28K5D, Aradu.QQ4AL, Aradu.B2GUM, Aradu.3W14J, Aradu.5E5UI, Aradu.7B6DS, Aradu.7HE2L, Aradu.DU4NH, Aradu.32KIU, Aradu.S1N7U, Aradu.SDR3Z, Aradu.SI0S1, Aradu.97NB9, Aradu.J8TMG, Aradu.M12EQ, Aradu.33VFZ, Aradu.T7HWZ, Aradu.ZTJ12, Aradu.WHH4F,
Aradu.0NY83, Aradu.2RS8H, Aradu.D5K3F, Aradu.5T3LK, Aradu.R3T9A, Aradu.5YD67, Aradu.QTT46, Aradu.5I6E9, Aradu.7I3EF, Aradu.Z87LD, Aradu.A2PE3, Aradu.2CW1T, Aradu.Z7DBW, Aradu.F9D34, Aradu.KHJ4B, Aradu.KWK0X, Aradu.G0CUS, Aradu.XCE3Q, Aradu.D7VDQ, Aradu.78U2V, Aradu.1QN19, Aradu.Y2RVY, Aradu.VBP1F, Aradu.WWM41, Aradu.Z5F79,
Aradu.RA9K8, Aradu.9HU91, Aradu.SQ9YX, Aradu.V87T3, Aradu.L5IHI, Aradu.NQG0Q, Aradu.UU2AI, Aradu.U5IMJ, Aradu.A9QB9, Aradu.E7IUF, Aradu.5KB1N, Aradu.VVP26, Aradu.VL57L, Aradu.HBT8X, Aradu.4P64T, Aradu.EQ5L3, Aradu.FT2HX, Aradu.SZ9LD, Aradu.Q51PJ, Aradu.DE4NV, Aradu.8U9GC, Aradu.4SC3E, Aradu.YED6D, Aradu.E72ZJ, Aradu.20IWY,
Aradu.6T298, Aradu.78HGD, Aradu.I1MKE, Aradu.7PG44, Aradu.5G83P, Aradu.FJ731, Aradu.49UJ4, Aradu.4HT9J, Aradu.M1ZGJ, Aradu.YA876, Aradu.T7IHW, Aradu.5HP19, Aradu.SF8G0, Aradu.B16XA, Aradu.HWI6N, Aradu.0K464, Aradu.VD77L, Aradu.JH5R4, Aradu.A3Q4R, Aradu.47F2N, Aradu.3FL0V, Aradu.0Y28S, Aradu.U5XVR, Aradu.DE4QW, Aradu.A1S7T,
Aradu.RCQ63, Aradu.BB55I, Aradu.19VXZ, Aradu.N5G83, Aradu.2P8HG, Aradu.149WS, Aradu.26WM4, Aradu.1RW4Q, Aradu.U5WQ0, Aradu.BJ9KH, Aradu.GCC2N, Aradu.FH3GQ, Aradu.AS44H, Aradu.DB189, Aradu.GLL4T, Aradu.8I374, Aradu.RR770, Aradu.02IH3, Aradu.D9GPH, Aradu.FE6XX, Aradu.5Q2QM, Aradu.2Q989, Aradu.6N11A, Aradu.D3YQ8, Aradu.X2F3E,
Aradu.I6GF3, Aradu.6Z59M, Aradu.BUC40, Aradu.93CHA, Aradu.E03Z4, Aradu.JUV05, Aradu.I957I, Aradu.828K0, Aradu.T7WLR, Aradu.CU6BX, Aradu.IFX7L, Aradu.TP6EC, Aradu.UDU6Q, Aradu.GIX6X, Aradu.ZRL0U, Aradu.H2UAK, Aradu.M7YN6, Aradu.XD24Q, Aradu.D8GL6, Aradu.22JUN, Aradu.NE9ML, Aradu.9Z7XR, Aradu.P47M2, Aradu.HWR8R, Aradu.3YX15,
Aradu.GP34R, Aradu.L1UZF, Aradu.MY5RT, Aradu.82HKY, Aradu.TZT7Y, Aradu.V7BYP, Aradu.IBN7N, Aradu.YV75B, Aradu.A058G, Aradu.LA151, Aradu.DJ2MU, Aradu.LQ845, Aradu.E4SD0, Aradu.3TG3W, Aradu.M7IZC, Aradu.K9PWW, Aradu.N3XYC, Aradu.RL2YG, Aradu.EFD8B, Aradu.7KK7S, Aradu.7950J, Aradu.F7JSM, Aradu.I6WW3, Aradu.8H6GX, Aradu.NQY7S,
Aradu.56ZVJ, Aradu.XDM1U, Aradu.4EE1K, Aradu.E3488, Aradu.3ZY7K, Aradu.G8SJT, Aradu.C24KQ, Aradu.03JGZ, Aradu.6EJ01, Aradu.8II80, Aradu.1U8JD, Aradu.69EX1, Aradu.AU4EM, Aradu.N2ER6, Aradu.08Y2X, Aradu.J2JID, Aradu.APR5V, Aradu.094MD, Aradu.JFD76, Aradu.CPH08, Aradu.ZMX00, Aradu.C65E5, Aradu.WYR9Z, Aradu.N6TY9, Aradu.85WAE,
Aradu.HA9JS, Aradu.K358E, Aradu.K7QWY, Aradu.41Z1F, Aradu.H926S, Aradu.T8ME7, Aradu.L1M1M, Aradu.Z6WR9, Aradu.HDY8S, Aradu.CA1EG, Aradu.DC55P, Aradu.ZG8VV, Aradu.N48P2, Aradu.4N6LD, Aradu.VW26U, Aradu.WSW8I, Aradu.99LWL, Aradu.IFX48, Aradu.TI3TH, Aradu.X3HVV, Aradu.HPB41, Aradu.H7GIV, Aradu.H9KGX, Aradu.SK1HP, Aradu.FUI4A,
Aradu.D6F00, Aradu.F94AN, Aradu.PJG3K, Aradu.1PQ55, Aradu.Y7IQR, Aradu.AB7NH, Aradu.EHZ9Y, Aradu.REB09, Aradu.LN1AR, Aradu.L6BHU, Aradu.SYP8J, Aradu.A65UP, Aradu.MJ6W7, Aradu.8M4IU, Aradu.PLL31, Aradu.VQ5U1, Aradu.HYJ08, Aradu.HTR5W, Aradu.S59LW, Aradu.1HQ4L, Aradu.YEH2E, Aradu.UGD71, Aradu.4BV7T, Aradu.V9PTS, Aradu.15WFY,
Aradu.787RK, Aradu.Y8KYC, Aradu.F1EEH, Aradu.08GVW, Aradu.LN9ZS, Aradu.G04HZ, Aradu.EQ0IM, Aradu.QU4G5, Aradu.E7K70, Aradu.P31VC, Aradu.50HDP, Aradu.DA52Z, Aradu.SSN7P, Aradu.3N6EN, Aradu.XC9IS, Aradu.1DT9U, Aradu.G1DZV, Aradu.4F80T, Aradu.IQ81A, Aradu.9GE5D, Aradu.QT8F4, Aradu.W5N1N, Aradu.W74FU, Aradu.R8DL2, Aradu.I08WU,
Aradu.W9Q7M, Aradu.3K2DH, Aradu.JMB87, Aradu.WG7UX, Aradu.P775R, Aradu.R1DHB, Aradu.R0AGT, Aradu.K4UMD, Aradu.1AZ9I, Aradu.Z1Y2A, Aradu.QFD13, Aradu.S4YXK, Aradu.R1VD3, Aradu.D5E95, Aradu.HY8JI, Aradu.G78T6, Aradu.QH0IG, Aradu.HK5M6, Aradu.U5JFT, Aradu.3T31N, Aradu.9H0MY, Aradu.SM4R2, Aradu.E3RJE, Aradu.3L3H2, Aradu.Y8XMT,
Aradu.4R4B2, Aradu.03S22, Aradu.TML8X, Aradu.3C183, Aradu.6H2KK, Aradu.7A2KY, Aradu.X18JC, Aradu.W98YX, Aradu.Y1RGG, Aradu.576P8, Aradu.8GE4T, Aradu.RZ9Z0, Aradu.B2A4G, Aradu.EH0QA, Aradu.33FZ2, Aradu.1W5FD, Aradu.ZC7R3, Aradu.A53F0, Aradu.PTU5T, Aradu.IFP6S, Aradu.D0KR6, Aradu.0603J, Aradu.2L303, Aradu.6EI5D, Aradu.U2HCC,
Aradu.4K5XY, Aradu.BYL0B, Aradu.483RE, Aradu.M0QIZ, Aradu.JT96L, Aradu.AK2NN, Aradu.YFR7W, Aradu.X9HFT, Aradu.7433T, Aradu.U17Z7, Aradu.SAQ03, Aradu.CI9FK, Aradu.9IL6R, Aradu.Q1MMT, Aradu.46JT4, Aradu.7PC3U, Aradu.4M1IL, Aradu.UWD0E, Aradu.55HMA, Aradu.P1BBN, Aradu.JTV49, Aradu.RG89H, Aradu.R75XI, Aradu.M1ANR, Aradu.G6IUH,
Aradu.X1XFA, Aradu.H03C7, Aradu.T7C6H, Aradu.EF2HJ, Aradu.869PM, Aradu.Y5GD6, Aradu.LS3YX, Aradu.U6ZP1, Aradu.SL3YH, Aradu.57NVY, Aradu.1EH62, Aradu.F7HI6, Aradu.BS70J, Aradu.H02UW, Aradu.D7MSN, Aradu.8S8VQ, Aradu.W8L28, Aradu.0L97P, Aradu.3CF4E, Aradu.L9DM3, Aradu.81MY4, Aradu.5B5MS, Aradu.23XWK, Aradu.AZ3LE, Aradu.G3TGK,
Aradu.60FFJ, Aradu.HKL6E, Aradu.7GM9W, Aradu.IK575, Aradu.P6X1S, Aradu.50KV3, Aradu.56GAP, Aradu.EKY2M, Aradu.8N8VL, Aradu.DW8RE, Aradu.MY712, Aradu.4116R, Aradu.NTD67, Aradu.FKX6J, Aradu.IZ4SH, Aradu.CSL6S, Aradu.NEU1C, Aradu.YQU8F, Aradu.Z8T04, Aradu.I94L5, Aradu.J57MM, Aradu.ZP7JG, Aradu.TVJ0J, Aradu.6PP4L, Aradu.EA8SP,
Aradu.RCA9S, Aradu.QED6D, Aradu.VZN92, Aradu.6Y89W, Aradu.E75LG, Aradu.J1VPM, Aradu.1BV5M, Aradu.K2ZWU, Aradu.P9DVE, Aradu.W367S, Aradu.G3D3F, Aradu.U4SQQ, Aradu.F3JRE, Aradu.3GX35, Aradu.EG0P5, Aradu.SE3H1, Aradu.W7LE9, Aradu.RX5WE, Aradu.IXP2U, Aradu.8DR0J, Aradu.B3QR0, Aradu.44DR7, Aradu.7X97K, Aradu.P04DI, Aradu.P6ZM2,
Aradu.T7CCI, Aradu.I2RY9, Aradu.RS313, Aradu.ZQS8V, Aradu.YW2M0, Aradu.S9VTT, Aradu.G23Y9, Aradu.7L5GB, Aradu.FR57X, Aradu.L4C7Z, Aradu.02YQS, Aradu.MG0GH, Aradu.VKM3T, Aradu.37P6F, Aradu.J6EFZ, Aradu.EK3UU, Aradu.GFH4R, Aradu.L53P4, Aradu.UAJ8F, Aradu.XJ1LM, Aradu.KYS97, Aradu.SN9EF, Aradu.R8T0J, Aradu.L7XAF, Aradu.Y2Y19,
Aradu.0C0S7, Aradu.GS1TU, Aradu.70NX8, Aradu.PC7SZ, Aradu.PJ77P, Aradu.PY4IT, Aradu.HU8I6, Aradu.LEK70, Aradu.M1W95, Aradu.UC09A, Aradu.Z4GHF, Aradu.JSZ21, Aradu.TK4XU, Aradu.7SK0N, Aradu.FE8A1, Aradu.X5JF5, Aradu.7LI9G, Aradu.FDG48, Aradu.QCG85, Aradu.4R68R, Aradu.D1PNR, Aradu.X96SI, Aradu.X76I8, Aradu.XIP04, Aradu.C9SWB,
Aradu.I76UL, Aradu.8B2P0, Aradu.D5X9X, Aradu.I2HPY, Aradu.SYG8A, Aradu.C6WK8, Aradu.C1UGC, Aradu.0SV2V, Aradu.D51RM, Aradu.F1K6X, Aradu.6X9HK, Aradu.V2F60, Aradu.WPE6M, Aradu.BH39W, Aradu.8E15S, Aradu.WNH12, Aradu.KC1QX, Aradu.19IAY, Aradu.MRB3K, Aradu.J1G5J, Aradu.IKV4V, Aradu.H8JCF, Aradu.6PV3Q, Aradu.IL0GW, Aradu.SL14E,
Aradu.MT63F, Aradu.F97AX, Aradu.13KUE, Aradu.1F4NN, Aradu.R5JJ9, Aradu.358EA, Aradu.CM87L, Aradu.6C90Z, Aradu.2JV72, Aradu.I977L, Aradu.G9TPP, Aradu.64QZ5, Aradu.L8P6S, Aradu.SKK2S, Aradu.0F81T, Aradu.X4GPM, Aradu.D48W8, Aradu.WL1X7, Aradu.H9NZ8, Aradu.U302W, Aradu.6J2SN, Aradu.B49MM, Aradu.YP2A1, Aradu.U59TX, Aradu.S9A1G,
Aradu.98S60, Aradu.43QJW, Aradu.IVG3B, Aradu.K7WT4, Aradu.CIG2T, Aradu.9S26B, Aradu.XEJ1X, Aradu.JB7EA, Aradu.BQ2JR, Aradu.JU4DR, Aradu.BGS0W, Aradu.6F8HR, Aradu.WU4A9, Aradu.7I9FX, Aradu.84CRR, Aradu.G5UQY, Aradu.AP6U8, Aradu.JL9XL, Aradu.KY87Q, Aradu.QS326, Aradu.1R69S, Aradu.3IM1W, Aradu.E2BY6, Aradu.MA7SC, Aradu.CA14N,
Aradu.8LV0D, Aradu.M5VWZ, Aradu.C5TRQ, Aradu.YV17J, Aradu.114KV, Aradu.1F2UP, Aradu.5QT85, Aradu.72ICA, Aradu.CCT0A, Aradu.TBW39, Aradu.Y18FU, Aradu.WLU86, Aradu.ISN4P, Aradu.6BH73, Aradu.MB22Q, Aradu.SP3D0, Aradu.SQ3SU, Aradu.TSK3V, Aradu.VC25Y, Aradu.N7PTR, Aradu.H6S5R, Aradu.R4JGP, Aradu.25PCJ, Aradu.K87HA, Aradu.40I5I,
Aradu.B83GZ, Aradu.K70HA, Aradu.N401X, Aradu.0L2GM, Aradu.B3V4D, Aradu.JAV3X, Aradu.45R0N, Aradu.P4VGE, Aradu.JP0ZJ, Aradu.A4KG4, Aradu.XLG3S, Aradu.HI12Q, Aradu.M0G4Q, Aradu.YB0Z2, Aradu.ESU02, Aradu.9S6SJ, Aradu.W4RCD, Aradu.73Q5I, Aradu.JF030, Aradu.KZW97, Aradu.14YH3, Aradu.NY6HS, Aradu.FR1FK, Aradu.E2CQ9, Aradu.1VZ3I,
Aradu.78FH9, Aradu.D7H38, Aradu.KI6HM, Aradu.02EIY, Aradu.XJ6TW, Aradu.01TNR, Aradu.UK7IL, Aradu.SMF39, Aradu.KM6D1, Aradu.2MS2X, Aradu.AGI8J, Aradu.X3GYY, Aradu.R5LYU, Aradu.G00JS, Aradu.0P8B7, Aradu.1FC14, Aradu.HX14E, Aradu.T5563, Aradu.8SK98, Aradu.N9N6T, Aradu.8203M, Aradu.TN0B1, Aradu.2T85U, Aradu.GHK20, Aradu.D8RMH

Regulon: Aradu.MS406 targets
